Organism: Pelusios castaneus. Proteins placed by automatic annotation (unreviewed entries).

Sub-pathway: hypotaurine from L-cysteine
Step 1 of 2: cysteine dioxygenase (EC 1.13.11.20). Genes: ENSPCEG00000000695.1 (A0A8C8R6U0)
  L-cysteine + O2 = 3-sulfino-L-alanine + H(+) [RHEA:20441]

Pathway: taurine biosynthesis (organosulfur biosynthesis) in Pelusios castaneus.
